One subsystem of EMBL GEMs Mycobacterium sinense 852014 51077 SCH5608930 a, a genome-scale metabolic model of Mycobacterium sinense 852014 51077 SCH5608930 a: 5 reactions and 5 genes.
The model file names no subsystems; reactions are grouped by the subsystem or pathway that their identifiers have in BiGG, VMH, KEGG or MetaCyc, so a group may be only a fragment of its pathway.

reaction | equation | compartment | EC | gene rule | PMID
Acetyl CoA C acyltransferase  decanoyl CoA | Acetyl-CoA + Decanoyl CoA <=> 3-Oxododecanoyl-CoA + Coenzyme A | cytosol | 2.3.1.16 | WP_064854111.1 | -
Acetyl CoA C acyltransferase  dodecanoyl CoA | Acetyl-CoA + Dodecanoyl CoA n C120CoA <=> 3-Oxotetradecanoyl-CoA + Coenzyme A | cytosol | - | WP_064854111.1 | -
Acyl CoA dehydrogenase  2 methylbutnoyl CoA | O2 + 2 2-Methylbutanoyl-CoA => 2 H2O + 2 Trans-2-Methylbut-2-enoyl-CoA | cytosol | 1.3.99.2 | WP_064853386.1 or WP_064853931.1 | -
Acyl CoA dehydrogenase  decanoyl CoA | Nicotinamide adenine dinucleotide + Decanoyl CoA <=> Trans-Dec-2-enoyl-CoA + H+ + Nicotinamide adenine dinucleotide - reduced | cytosol | 1.1.1, 1.3.99.3 | WP_064853211.1 or WP_064855541.1 | -
Acyl CoA dehydrogenase  dodecanoyl CoA | Nicotinamide adenine dinucleotide + Dodecanoyl CoA n C120CoA <=> H+ + Nicotinamide adenine dinucleotide - reduced + Trans Dodec 2 enoyl CoA | cytosol | - | WP_064853211.1 or WP_064855541.1 | -

Genes: WP_064854111.1, WP_064853386.1, WP_064853931.1, WP_064853211.1, WP_064855541.1

Subsystem: Lipids